peptide and protein hormone signaling pathway
Chlorocebus sabaeus, Rat Genome Database Pathway Ontology annotations

Identifier: PW:0000467
Parent terms: is a hormone signaling pathway
Child terms with annotated genes: insulin signaling pathway (64); insulin-like growth factor signaling pathway (38); angiotensin signaling pathway (39); leptin system pathway (11); melanocortin system pathway (23); apelin signaling pathway (2); natriuretic peptide signaling pathway (6); vasopressin signaling pathway (22); corticotropin-releasing hormone signaling pathway (12); oxytocin signaling pathway (4); endothelin signaling pathway (65); altered peptide and protein hormone signaling pathway (10); ghrelin system pathway (2); growth hormone signaling pathway (2); adiponectin signaling pathway (3); somatostatin signaling pathway (7); orexin/hypocretin signaling pathway (5); glucagon signaling pathway (5); erythropoietin signaling pathway (34); luteinizing hormone signaling pathway (11); follicle-stimulating hormone signaling pathway (12); parathyroid hormone family signaling pathway (8)
Evidence codes: ISO sequence orthology

Genes annotated directly (1):
- LHCGR (luteinizing hormone/choriogonadotropin receptor): ISO PMID:2502842

Further genes annotated to more specific terms (269):
ACE2, ADCY1, ADCY2, ADCY3, ADCY4, ADCY5, ADCY6, ADCY7, ADCY8, ADCY9, ADIPOQ, ADIPOR1, ADIPOR2, AGRP, AGT, AGTR1, AGTR2, AGTRAP, AKAP7, AKT1, AKT2, ANPEP, APLN, APLNR, AQP2,
ARAP1, ARRB1, ARRB2, ASIP, ATRN, ATRNL1, AVP, AVPR1A, AVPR1B, AVPR2, BAD, BCAR1, BCL2, BCL2L1, BTK, CAV1, CBL, CDC42, CGA, CMA1, CNKSR1, COL1A2, COL3A1, CORIN, CPE,
CREB1, CRH, CRHBP, CRHR1, CRHR2, CRK, CRKL, CYSLTR1, CYSLTR2, DOK1, DUSP1, ECE1, EDN1, EDN2, EDN3, EDNRA, EDNRB, EIF4EBP1, ENPEP, ENPP1, EPO, EPOR, ERBB3, ESR1, EXOC1,
EXOC2, EXOC3, EXOC4, EXOC5, EXOC6, EXOC7, EZR, F2RL2, FOS, FOXO3, FSHB, FSHR, GAB1, GCG, GCGR, GHR, GHRL, GHSR, GNA11, GNA12, GNA14, GNA15, GNAI1, GNAI2, GNAI3,
GNAL, GNAO1, GNAQ, GNAS, GNAZ, GNB1, GNG12, GRB10, GRB14, GRB2, GRK2, GRK3, GRK5, GRK6, HCRT, HCRTR1, HCRTR2, HRAS, IGF1, IGF1R, IGF2, IGFALS, IGFBP1, IGFBP2, IGFBP3,
IGFBP4, IGFBP5, IGFBP6, INPP5D, INS, INSR, IRS1, IRS2, IRS4, JAK2, JUN, LEP, LEPR, LHB, LNPEP, LOC103240340, LOC103242710, LOC103243413, LYN, MAP2K1, MAP2K2, MAPK1, MAPK14, MAPK3, MAPK8,
MAS1, MC2R, MC3R, MC4R, MC5R, MGRN1, MME, MMP1, MRAP, MRAP2, MTUS1, MYH9, MYO5B, NCK1, NCK2, NFATC3, NFKB1, NHERF1, NHERF2, NOS2, NPPA, NPPB, NPPC, NPR2, NPR3,
OLR1, OXT, OXTR, PAM, PARD6A, PCSK1, PCSK2, PDE4D, PDPK1, PIK3CA, PIK3CG, PIK3R1, PIK3R6, PLA2G4A, PLA2G6, PLCB1, PLCB2, PLCB3, PLCG1, PLCG2, POMC, PPP1CA, PRKACB, PRKCA, PRKCB,
PRKCD, PRKCE, PRKCG, PRKCH, PRKCI, PRKCQ, PRKCZ, PRKD1, PTH, PTH1R, PTK2B, PTPN1, PTPN11, PTPN6, PTPRA, PTPRF, PTPRJ, PXN, RAB11A, RAB11FIP2, RAC1, RACK1, RAF1, RAP1A, RAPGEF1,
RASA1, RGS2, RHOA, RHOQ, RNPEP, RPS6KB1, SDC1, SDC3, SH2B1, SH2B2, SH2B3, SHC1, SIPA1, SLC2A4, SLC9A1, SLC9A3, SLC9A6, SNAP23, SOCS1, SOCS3, SOCS6, SOCS7, SORBS1, SOS1, SOS2,
SRC, SST, SSTR1, STAT1, STAT3, STAT5A, TEC, TIMP3, TRIP10, TRPC6, TYK2, UCN, UCN2, UCN3, VAMP2, VAV2, YWHAE, YWHAZ, ZBTB16
